folate transformations II in Pylaiella littoralis
Subsystem of 16bestgem Pylaiella littoralis, a genome-scale metabolic model of Pylaiella littoralis. It holds 9 reactions and 26 genes.

reaction | equation | compartment | EC | gene rule | PMID
5-Formyltetrahydrofolate cyclo-ligase (ADP-forming) | a (6S)-5-formyltetrahydrofolate + ATP => a 5,10-methenyltetrahydrofolate + ADP + phosphate | cytosol | - | (P_littoralis_Contig2_454_1) or (P_littoralis_Contig4_219_1) | -
5,10-Methenyltetrahydrofolate 5-hydrolase(decyclizing) | a 5,10-methenyltetrahydrofolate + H2O <=> an N10-formyltetrahydrofolate + H+ | cytosol | - | (P_littoralis_Contig62_49_1) or (P_littoralis_Contig304_7_2) or (P_littoralis_Contig293_5_1) or (P_littoralis_Contig57_160_17) | -
5,10-methylenetetrahydrofolate:NADP+ oxidoreductase | a 5,10-methylenetetrahydrofolate + NADP+ <=> a 5,10-methenyltetrahydrofolate + NADPH | cytosol | - | (P_littoralis_Contig304_7_2) or (P_littoralis_Contig62_49_1) or (P_littoralis_Contig57_160_17) or (P_littoralis_Contig293_5_1) or (P_littoralis_Contig390_22_2) | -
5-Methyltetrahydrofolate:L-homocysteine S-methyltransferase | a 5-methyltetrahydrofolate + L-homocysteine => L-methionine + a tetrahydrofolate | cytosol | - | (P_littoralis_Contig69_12_1) or (P_littoralis_Contig146_82_2) | -
Formate:tetrahydrofolate ligase (ADP-forming) | a tetrahydrofolate + ATP + formate => an N10-formyltetrahydrofolate + ADP + phosphate | cytosol | - | (P_littoralis_Contig304_7_2) or (P_littoralis_Contig62_49_1) or (P_littoralis_Contig57_160_17) or (P_littoralis_Contig293_5_1) | -
glycine synthase | glycine + a tetrahydrofolate + NAD+ <=> a 5,10-methylenetetrahydrofolate + ammonium + CO2 + NADH | cytosol | - | (P_littoralis_Contig237_48_1) or (P_littoralis_Contig237_51_1) or (P_littoralis_Contig258_58_1) or (P_littoralis_Contig365_4_1) | -
5,10-Methylenetetrahydrofolate:glycine hydroxymethyltransferase | L-serine + a tetrahydrofolate <=> glycine + a 5,10-methylenetetrahydrofolate + H2O | cytosol | - | (P_littoralis_Contig352_1_1) or (P_littoralis_Contig62_88_1) or (P_littoralis_Contig688_19_2) | -
5,10-Methylenetetrahydrofolate:dUMP C-methyltransferase | a 5,10-methylenetetrahydrofolate + dUMP => dTMP + a 7,8-dihydrofolate | cytosol | - | (P_littoralis_Contig4_220_5) or (P_littoralis_Contig1027_3_2) or (P_littoralis_Contig142_80_1) or (P_littoralis_Contig490_31_1) or (P_littoralis_Contig92_77_2) or (P_littoralis_Contig771_18_2) | -
5,6,7,8-Tetrahydrofolate:NADP+ oxidoreductase | a 7,8-dihydrofolate + NADPH + H+ => a tetrahydrofolate + NADP+ | cytosol | - | (P_littoralis_Contig4_220_5) or (P_littoralis_Contig538_10_1 and P_littoralis_Contig538_14_3) or (P_littoralis_Contig142_80_1) or (P_littoralis_Contig17_193_1) or (P_littoralis_Contig93_27_1) | -

Genes: P_littoralis_Contig2_454_1, P_littoralis_Contig4_219_1, P_littoralis_Contig4_220_5, P_littoralis_Contig538_10_1, P_littoralis_Contig538_14_3, P_littoralis_Contig142_80_1, P_littoralis_Contig17_193_1, P_littoralis_Contig93_27_1, P_littoralis_Contig304_7_2, P_littoralis_Contig62_49_1, P_littoralis_Contig57_160_17, P_littoralis_Contig293_5_1, P_littoralis_Contig237_48_1, P_littoralis_Contig237_51_1, P_littoralis_Contig258_58_1, P_littoralis_Contig365_4_1, P_littoralis_Contig352_1_1, P_littoralis_Contig62_88_1, P_littoralis_Contig688_19_2, P_littoralis_Contig69_12_1, P_littoralis_Contig146_82_2, P_littoralis_Contig390_22_2, P_littoralis_Contig1027_3_2, P_littoralis_Contig490_31_1, P_littoralis_Contig92_77_2, P_littoralis_Contig771_18_2